# 476928 targets

Organism: Arabidopsis lyrata
Source: PlantRegMap
Method: promoter scan with the factor's binding motif, no further support

Genes with the motif in their promoter (1434):
311482, 311624, 311783, 311843, 312054, 312271, 312838, 312861, 312915, 313108, 313324, 313414, 313572, 313748, 313871, 313993, 314370, 314380, 314745, 314880, 315689, 316003, 316221, 316612, 316772,
316805, 317083, 317188, 317466, 317726, 317751, 317971, 318682, 318717, 318850, 319024, 319530, 319811, 320007, 320178, 320270, 320567, 320646, 321080, 321237, 321394, 322232, 322471, 322499, 322539,
322664, 322676, 322696, 322854, 323132, 323188, 323420, 323593, 323669, 323685, 323833, 324032, 324042, 324152, 324296, 324508, 325494, 325654, 326319, 326334, 326528, 326529, 326979, 327116, 327146,
327908, 327926, 328000, 328030, 328078, 328304, 328336, 329014, 329122, 329281, 329352, 329577, 330190, 330382, 330455, 330648, 330893, 331131, 331183, 331373, 331550, 331707, 332000, 332390, 332465,
332761, 332808, 332990, 333053, 333309, 333388, 333392, 333419, 333465, 333980, 334309, 334537, 334850, 334901, 335233, 335524, 335709, 336237, 336541, 336806, 336820, 336994, 337098, 337343, 337380,
337643, 337666, 337999, 338073, 338633, 338947, 339237, 339433, 339849, 340511, 340552, 340965, 341262, 341841, 341959, 342373, 342434, 342687, 342703, 342718, 342719, 342720, 342721, 342844, 343052,
343169, 343200, 343209, 343256, 343571, 343774, 343860, 344210, 344504, 344955, 345035, 345055, 345735, 346283, 346626, 346725, 346988, 347077, 347079, 347510, 347584, 347836, 347932, 348154, 348673,
349470, 349578, 349579, 349990, 350029, 350135, 350146, 350338, 350417, 350428, 350602, 350938, 351372, 351449, 351855, 351886, 351968, 352174, 352245, 353102, 353309, 353562, 353623, 354556, 354580,
354582, 354767, 354949, 354992, 355042, 355453, 355584, 355705, 355724, 355774, 355810, 355832, 355993, 356132, 356397, 356527, 357318, 357630, 358079, 358227, 358290, 358320, 358356, 358506, 358770,
359027, 359313, 359372, 359469, 359470, 359646, 359756, 470049, 470081, 470125, 470314, 470357, 470379, 470417, 470476, 470495, 470535, 470600, 470691, 470704, 470736, 470810, 470824, 470881, 470882,
470906, 471106, 471112, 471202, 471231, 471306, 471310, 471348, 471352, 471353, 471404, 471420, 471447, 471685, 471709, 471717, 471818, 471977, 471988, 472062, 472070, 472130, 472168, 472220, 472249,
472313, 472406, 472490, 472526, 472549, 472771, 472786, 473063, 473161, 473229, 473354, 473366, 473408, 473523, 473564, 473645, 473742, 473867, 473901, 473916, 473986, 474020, 474021, 474040, 474043,
474094, 474106, 474107, 474162, 474241, 474313, 474402, 474420, 474427, 474507, 474533, 474563, 474687, 474774, 474809, 474822, 474873, 475075, 475086, 475211, 475364, 475432, 475455, 475744, 475759,
475772, 475826, 475882, 475908, 476003, 476164, 476277, 476324, 476336, 476752, 476787, 476796, 476797, 476812, 476817, 476900, 476912, 477087, 477291, 477332, 477351, 477353, 477403, 477426, 477467,
477504, 477531, 477964, 477986, 478057, 478100, 478259, 478277, 478281, 478296, 478407, 478449, 478464, 478465, 478475, 478562, 478776, 478777, 478787, 478869, 478873, 478884, 478948, 478970, 478971,
479047, 479101, 479200, 479523, 479641, 479691, 479811, 479958, 479998, 480001, 480239, 480308, 480325, 480348, 480541, 480572, 480636, 480637, 480760, 480853, 480858, 480956, 481036, 481185, 481209,
481263, 481274, 481450, 481492, 481556, 481634, 481719, 481885, 481927, 481999, 482042, 482064, 482164, 482215, 482330, 482420, 482670, 482928, 482947, 482966, 483031, 483246, 483287, 483497, 483522,
483530, 483934, 484092, 484112, 484449, 484508, 484754, 484851, 484897, 484900, 484955, 484959, 484968, 485009, 485059, 485061, 485125, 485258, 485314, 485347, 485352, 485357, 485358, 485364, 485372,
485377, 485385, 485388, 485551, 485604, 485607, 485609, 485670, 485755, 485811, 485940, 486048, 486469, 486510, 486521, 486548, 486577, 486578, 486580, 486581, 486728, 486769, 486815, 486830, 486840,
486867, 486909, 486972, 486999, 487069, 487079, 487117, 487167, 487223, 487256, 487274, 487451, 487534, 487551, 487625, 487670, 487673, 487706, 487801, 487805, 487829, 487906, 487907, 488028, 488304,
488382, 488404, 488501, 488786, 488788, 488819, 488848, 489087, 489122, 489131, 489205, 489418, 489440, 489488, 489493, 489574, 489762, 489822, 489855, 489910, 489950, 489963, 490036, 490073, 490075,
490219, 490225, 490420, 490467, 490476, 490623, 490624, 490711, 490739, 490794, 490803, 490852, 490882, 490970, 490979, 491124, 491252, 491406, 491623, 491666, 491753, 491767, 491780, 491796, 491817,
491917, 491956, 491985, 492090, 492244, 492258, 492352, 492520, 492611, 492664, 492692, 492693, 492753, 492869, 492932, 493122, 493126, 493136, 493178, 493257, 493326, 493415, 493438, 493473, 493531,
493585, 493620, 493651, 493672, 493697, 493828, 493934, 493939, 493991, 494053, 494103, 494156, 494217, 494224, 494332, 494345, 494406, 494418, 494438, 494572, 494579, 494585, 494667, 494689, 494697,
495067, 495114, 495120, 495185, 495190, 495214, 495215, 495247, 495386, 495401, 495668, 495766, 495771, 495816, 495853, 495968, 496148, 496221, 496379, 496387, 496441, 496533, 496535, 496643, 496682,
496683, 496822, 496889, 496951, 497080, 497210, 497273, 497275, 497320, 497521, 887358, 887404, 887411, 887464, 887477, 887545, 887565, 887586, 887593, 887597, 887679, 887793, 887794, 887864, 887901,
887923, 887947, 887948, 887971, 888131, 888609, 888614, 888785, 888976, 889070, 889135, 889435, 889546, 889656, 889838, 890114, 890303, 890387, 890445, 890578, 890697, 890779, 890983, 891028, 891076,
891118, 891186, 891222, 891237, 891336, 891390, 891461, 891504, 891588, 891979, 892283, 892431, 892520, 892570, 893002, 893082, 893182, 893746, 893755, 893830, 894086, 894136, 894259, 894292, 894335,
894450, 894454, 894641, 894833, 894936, 895016, 895170, 895265, 895312, 895384, 895411, 895419, 895453, 895592, 895736, 895867, 895999, 896228, 896241, 896256, 896276, 896306, 896310, 896412, 896454,
896474, 896547, 896591, 896724, 896735, 896757, 897003, 897023, 897115, 897167, 897210, 897299, 897351, 897419, 897487, 897488, 897584, 897624, 897634, 897833, 898355, 898532, 898933, 899060, 899140,
899203, 899437, 899620, 899656, 899663, 899689, 899744, 900118, 900123, 900138, 900246, 900413, 900473, 900483, 900505, 900542, 900835, 901208, 901220, 901385, 901651, 901830, 901854, 901967, 902103,
902234, 902360, 902576, 902591, 903004, 903064, 903959, 903963, 904095, 904144, 904489, 904550, 904852, 904917, 905006, 905056, 905294, 905365, 905436, 905565, 905626, 905663, 905724, 906015, 906155,
906179, 906268, 906274, 906345, 906699, 906746, 906782, 906915, 906917, 906973, 907155, 907180, 907331, 907544, 907564, 907632, 907637, 907710, 907764, 907771, 907951, 908052, 908084, 908179, 908255,
908424, 908520, 908566, 908624, 909112, 909249, 909279, 909302, 909351, 909435, 909638, 909736, 910096, 910099, 910348, 910512, 910662, 910676, 910883, 910892, 910977, 911072, 911120, 911216, 911263,
911526, 911640, 911955, 912035, 912200, 912506, 912760, 912807, 912827, 912828, 912837, 912905, 912989, 913071, 913145, 913232, 913240, 913401, 913407, 913410, 913470, 913483, 913509, 913598, 913604,
913634, 913657, 913806, 913849, 913908, 913909, 913964, 914056, 914068, 914269, 914276, 914558, 914570, 914863, 914873, 914878, 914930, 914969, 915059, 915082, 915087, 915117, 915154, 915377, 915648,
915663, 915731, 915783, 915788, 915793, 915870, 915876, 915897, 915958, 915974, 916008, 916163, 916233, 916250, 916294, 916353, 916526, 916527, 916639, 917063, 917136, 917192, 917410, 917424, 917652,
917744, 917939, 917959, 918145, 918311, 918394, 918552, 918672, 918819, 918924, 919092, 919120, 919135, 919226, 919385, 919409, 919413, 919505, 919738, 919762, 919763, 919829, 919859, 920018, 920029,
920108, 920224, 920276, 920561, 920643, 920737, 920833, 921003, 921199, 921244, 921272, 921341, 921362, 921398, 921495, 921635, 921752, 921839, 921847, 921905, 921951, 922116, 922213, 922228, 922234,
922237, 922245, 922318, 922345, 922353, 922379, 922436, 922442, 922444, 922640, 922695, 922723, 922754, 922958, 922976, 923008, 923061, 923075, 923079, 923090, 923116, 923147, 923150, 923253, 923317,
923338, 923366, 923368, 923383, 923516, 923563, 923591, 923612, 923672, 923726, 923753, 923800, 923825, 923839, 923861, 924071, 924077, 924078, 924153, 924174, 924499, 924516, 924582, 925061, 925138,
925144, 925320, 925383, 925437, 925614, 925744, 925761, 925888, 925980, 926121, 926146, 926279, 926322, 926455, 926474, 926503, 926504, 926656, 926663, 926945, 926950, 926990, 927009, 927017, 927049,
927077, 927082, 927139, 927178, 927187, 927446, 927520, 927619, 927622, 927661, 927706, 927712, 927786, 927870, 927953, 928208, 928240, 928275, 928358, 928586, 928617, 928800, 928862, 928875, 929169,
929230, 929239, 929273, 929301, 929328, 929408, 929409, 929425, 929442, 929444, 929506, 929564, 929675, 929682, 929694, 929770, 929771, 929810, 929889, 929976, 929977, 930040, 930058, 930149, 930229,
930269, 930296, 930298, 930418, 930437, 930482, 930504, 930649, 930665, 930679, 930741, 930742, 930743, 930764, 930789, 930790, 930793, 931023, 931052, 931066, 931224, 931236, 931239, 931326, 931351,
931357, 931489, 931490, 931606, 931676, 931752, 931989, 932010, 932108, 932118, 932307, 932325, 932329, 932338, 932470, 932524, 932542, 932584, 932592, 932607, 932616, 932651, 932690, 932701, 932772,
932829, 932896, 932913, 932919, 932920, 932927, 932931, 933024, 933035, 933071, 933089, 933239, 933318, 933390, 933501, 933503, 933612, 933615, 933654, 933819, 933838, 933914, 934018, 934168, 934302,
934307, 934316, 934322, 934323, 934357, 934426, 934665, 934699, 934772, 934878, 934959, 935176, 935204, 935323, 935359, 935374, 935487, 935489, 935630, 935864, 935920, 935977, 935986, 935987, 936004,
936095, 936255, 936256, 936294, 936456, 936480, 936491, 936579, 936654, 936786, 936798, 936805, 936852, 936864, 936921, 936961, 936994, 937235, 937299, 937568, 937723, 937740, 937778, 937789, 937966,
937978, 938130, 938156, 938484, 938498, 938499, 938506, 938592, 938620, 938727, 938731, 938922, 939042, 939073, 939090, 939096, 939103, 939118, 939178, 939208, 939353, 939468, 939520, 939586, 939636,
939666, 939678, 939838, 940090, 940330, 940337, 940507, 940511, 940570, 940598, 940686, 940756, 940796, 940877, 940881, 940920, 941021, 941053, 941065, 941071, 941190, 941282, 941401, 941405, 941451,
941545, 941719, 941736, 941839, 941879, 941911, 942024, 942058, 942103, 942118, 942130, 942397, 942407, 942413, 942500, 942583, 942611, 942629, 942768, 942769, 942841, 942904, 943082, 943163, 943172,
943283, 943306, 943307, 943545, 943587, 943636, 943755, 943756, 943823, 943830, 943936, 943991, 944074, 944125, 944205, 944247, 944393, 944439, 944508, 944515, 944519, 944520, 944668, 944690, 944715,
944722, 944750, 945084, 945138, 945175, 945375, 945441, 945603, 945657, 945679, 945842, 945854, 946418, 946420, 946451, 946473, 946608, 946645, 946710, 946724, 946959, 947025, 947079, 947150, 947151,
947222, 947290, 947291, 947322, 947377, 947459, 947578, 947662, 947666, 947711, 947722, 947764, 947825, 947847, 947859, 948014, 948084, 948148, 948195, 948265, 948327, 948398, 948403, 948445, 948446,
948603, 948631, 948820, 948844, 948877, 948943, 949010, 949034, 949064, 949118, 949223, 949490, 949517, 949560, 949598, 949648, 949661, 949917, 949931, 949937, 949999, 950009, 950300, 950384, 950402,
950541, 950559, 950744, 950837, 950858, 950859, 951049, 951075, 951102, 951178, 951435, 951491, 951540, 951726, 951828, 952009, 952048, 952051, 952205, 952326, 952352, 952385, 952388, 952441, 952442,
952450, 952507, 952513, 952585, 952596, 952606, 952620, 952629, 952635
